Organism: Jannaschia donghaensis. Proteins placed by automatic annotation (unreviewed entries).

Member: 4-hydroxybenzoate polyprenyltransferase (EC 2.5.1.39). Genes: ubiA (JDO7802_01808, A0A0M6YHG2)
  all-trans-octaprenyl diphosphate + 4-hydroxybenzoate = 4-hydroxy-3-(all-trans-octaprenyl)benzoate + diphosphate [RHEA:27782]
Member: 2-methoxy-6-polyprenyl-1,4-benzoquinol methylase (EC 2.1.1.201); demethylmenaquinone methyltransferase (EC 2.1.1.163). Genes: ubiE (JDO7802_01538, A0A0M6YHX9)
  a 2-methoxy-6-(all-trans-polyprenyl)benzene-1,4-diol + S-adenosyl-L-methionine = a 5-methoxy-2-methyl-3-(all-trans-polyprenyl)benzene-1,4-diol + S-adenosyl-L-homocysteine + H(+) [RHEA:28286]
  a 2-demethylmenaquinol + S-adenosyl-L-methionine = a menaquinol + S-adenosyl-L-homocysteine + H(+) [RHEA:42640]
Member: 3-demethylubiquinol 3-O-methyltransferase (EC 2.1.1.64); 2-polyprenyl-6-hydroxyphenol methylase (EC 2.1.1.222). Genes: ubiG_2 (JDO7802_01340, A0A0M6YJ76)
  a 3-demethylubiquinol + S-adenosyl-L-methionine = a ubiquinol + S-adenosyl-L-homocysteine + H(+) [RHEA:44380]
  a 3-(all-trans-polyprenyl)benzene-1,2-diol + S-adenosyl-L-methionine = a 2-methoxy-6-(all-trans-polyprenyl)phenol + S-adenosyl-L-homocysteine + H(+) [RHEA:31411]
Other members. Genes: ubiB_2 (JDO7802_01539, A0A0M6YIN0), ubiH (JDO7802_01389, A0A0M6YJZ1), ubiF (JDO7802_02201, A0A0M6YKY3)

Pathway: ubiquinone biosynthesis (cofactor biosynthesis) in Jannaschia donghaensis.
